Type I collagen synthesis in the context of osteogenesis imperfecta
Mus musculus pathway, WikiPathways WP4786
This pathway was inferred from Homo sapiens pathway WP4786.gpml (WP4786_r140190) with a 100.0% conversion rate.
Classified as: osteogenesis imperfecta; disease pathway

Type I collagen — the major protein component of the extracellular matrix in bone, skin and tendon — is mainly secreted by osteoblasts, dermal fibroblasts and tenocytes. Despite the relatively simple structure of the collagen triple helix, the biosynthesis of type I procollagen is extremely complex, involving multiple steps and requiring an ensemble of proteins for post-translational modifications, folding, transport, secretion and quality control. The COL1A1 and COL1A2 transcripts are translated in the rough endoplasmic reticulum (rER), and the α(I)‑chains undergo a series of post-translational modifications. Helical prolines in position Y of the Gly-Xaa-Yaa repeat are hydroxylated in position C4 by prolyl 4‑hydroxylase 1 (P4H1), whereas specific prolines in the X positions are 3‑hydroxylated by P3H1 and P3H2. Some lysine residues are hydroxylated by lysyl hydroxylases (LH1 and LH2, encoded by PLOD1 and PLOD2 respectively), and glycosylation of hydroxylysines into galactosyl-hydroxylysine and glucosyl-galactosyl-hydroxylysine is catalysed by procollagen galactosyltransferase 1 and procollagen glucosyltransferase 1. After synthesis of the carboxy-terminal propeptide, it forms intra-chain disulfide bonds and remains attached to the rER membrane. Selection and association of the correct chains into a triple helix occur by diffusion of the C-propeptides attached to the rER membrane. A nucleus for triple helix formation is formed that staggers the chains in the correct order and initiates triple helix formation. Protein disulfide isomerase catalyses inter-chain disulfide bond formation, which stabilize the folding nucleus. Hydroxylation of proline residues and some lysine residues continues and triple helix formation proceeds from the C-terminal end towards the amino-terminal end. During this phase, 65 kDa FK506‑binding protein (FKBP65; encoded by FKBP10) and a complex formed by P3H1 — CRTAP– PPIase B (peptidyl-prolyl cis–trans isomerase B) — seem to play a crucial part. The complex is involved in the Hydroxylation of proline 986 of the collagen α1(I)-chain and α1(II)-chain and proline 707 of the α2(I)-chain, which are thought to be important for supramolecular assembly of collagen fibrils and to serve as binding sites for chaperones or small leucine-rich proteoglycans. Beyond its prolyl 3‑hydroxylase activity, the complex functions as a PPIase and chaperone for collagen folding. Indeed, the fast propagation of the triple helix requires the isomerization of cis peptide bonds that convert proline residues into trans configuration, mainly by PPIase B24. When most of the helix is folded, the N-propeptides associate and form the small triple helix within this domain. The newly formed triple helix is stabilized by serpin H1 (also known as HSP47; encoded by SERPINH1) and FKBP65. Further modifications occur during transport from the rER to the Golgi apparatus in special coat protein complex vesicles that contain melanoma inhibitory activity protein 3 (also known as TANGO1, encoded by MIA) and through the Golgi stack by cisternal maturation. Serpin H1 also has binding sites along the helical portion of the molecule and assists shuttling of folded collagen into the cis-Golgi. These biosynthetic steps depend on a proper rER environment (for example, optimal calcium levels and redox potential), and the quality-control mechanisms can lead to the activation of the unfolded protein response using the ER-associated degradation pathway or the autophagy-mediated lysosomal degradation system to eliminate molecules that were not properly folded. Once secreted, the propeptides of procollagen are cleaved by a disintegrin and metalloproteinase with thrombospondin motifs 2 (ADAMTS2) and bone morphogenetic protein 1 (BMP1) into mature type I collagen. This initiates collagen fibre formation and these fibrils are stabilized by crosslink formation, in which certain lysine and hydroxylysine residues in the triple helix and the  telopeptides are oxidized by lysyl oxidases and converted into allysine and hydroxyallysine. These residues then initially form divalent crosslinks that convert into mature trivalent pyridinoline and pyrrole crosslinks to stabilize the fibril structure in tissues.

Bone formation consists of the secretion of bone extracellular matrix components (mainly type I collagen) by osteoblasts. The unmineralized bone matrix (osteoid) subsequently becomes mineralized. In addition, osteoblasts and osteocytes release many cytokines, including receptor activator of nuclear factor-κB ligand (RANKL; also known as TNFSF11) and osteoprotegerin (OPG, encoded by TNFRSF11B), which regulate bone resorption by osteoclasts. RANKL acts on osteoclast precursor cells by binding to receptor activator of nuclear factor-κB (RANK; also known as TNFRSF11A) on their surface, thereby favouring their differentiation to osteoclasts. OPG, by interacting with RANKL, prevents the binding of RANKL to RANK. Some osteoblasts become embedded in the mineralized bone matrix and differentiate to osteocytes, which produce, among other factors, sclerostin, an inhibitor of the WNT pathway that is known to stimulate bone formation by stimulating osteoblast activity.

Linked with a dotted arrow to the GeneProduct nodes are diseases caused by mutation in the respective gene.

Adapted from [5]

Interactions (the order is not curated; it follows the arrows of the diagram):
1. Tmem38b -> OMIM:615066 Osteogenesis Imperfecta, Type XIV (dashed line)
2. K⁺ is linked to K⁺ (catalysed by Tmem38b)
3. Ca²⁺ is linked to Ca²⁺ (catalysed by Itpr1)
4. Col1a1 -> OMIM:166200 Osteogenesis imperfecta, type I; OMIM:166210 Osteogenesis imperfecta, type II; OMIM:259420 Osteogenesis imperfecta, type III; OMIM:166220 Osteogenesis imperfecta, type IV; OMIM:114000 Caffey disease (dashed line)
5. Col1a1 => Modified alpha1 chain (catalysed by Plod2, P4ha2, P4ha1, Plod1, Colgalt1, P4hb)
6. Modified alpha1 chain => alpha1 chain with chaperones (catalysed by Serpinh1)
7. alpha1 chain with chaperones => Triple helix
8. Triple helix => Stabilised triple helix (catalysed by Serpinh1, Fkbp10)
9. Stabilised triple helix => Triple helix (catalysed by Mia3)
10. Triple helix -> Triple helix
11. Triple helix => Mature type I collagen (catalysed by Bmp1, Adamts2)
12. Mature type I collagen => Stabilised fibrils (catalysed by Lox)
13. Col1a2 -> OMIM:166210 Osteogenesis imperfecta, type II; OMIM:259420 Osteogenesis imperfecta, type III; OMIM:166220 Osteogenesis imperfecta, type IV (dashed line)
14. Col1a2 => modified alpha2 chain (dashed line)
15. modified alpha2 chain => Triple helix
16. Col1a1 => alpha1 chain with chaperones (dashed line)
17. alpha1 chain with chaperones => Triple helix (catalysed by Crtap:P3h1:Ppib complex; PMID 17055431, 15044469, 19940144, 21670757)
18. Regulatory Proteins => Regulatory proteins transported from ER membrane in times of ER stress (catalysed by Creb3l1)
19. P4hb -> OMIM:112240 Cole-Carpenter syndrome 1 (dashed line)
20. (Mbtps1, Mbtps2) cleaves Regulatory proteins transported from ER membrane in times of ER stress
21. P3h1 -> OMIM:610915 Osteogenesis imperfecta, type VIII (dashed line)
22. Crtap -> OMIM:610682 Osteogenesis imperfecta, type VII (dashed line)
23. Mbtps2 -> OMIM:301014 Osteogenesis imperfecta, type XIX (dashed line)
24. Creb3l1 -> OMIM:616229 Osteogenesis imperfecta, type XVI (dashed line)
25. Ppib -> OMIM:259440 Osteogenesis imperfecta, type IX (dashed line)
26. Bmp1 -> OMIM:614856 Osteogenesis imperfecta, type XIII (dashed line)
27. Plod1 -> OMIM:225400 Ehlers-Danlos syndrome, kyphoscoliotic type, 1 (dashed line)
28. Plod2 -> OMIM:609220 Bruck syndrome 2 (dashed line)
29. Serpinh1 -> OMIM:613848 Osteogenesis imperfecta, type X (dashed line)
30. Fkbp10 -> OMIM:610968 Osteogenesis imperfecta, type XI; OMIM:259450 Bruck syndrome 1 (dashed line)
31. Sp7 -> osteoblast-specific transcription factor essential for bone development (dashed line)
32. Sp7 -> OMIM:613849 Osteogenesis imperfecta, type XII (dashed line)
33. Ifitm5 -> Unknown crucial role during bone mineralization, hypothesized interaction with PEDF (SERPINH1) (dashed line)
34. Ifitm5 -> OMIM:610967 Osteogenesis imperfecta, type V (dashed line)
35. Lrp5 -> OMIM:166710 Osteoporosis; OMIM:144750 Endosteal Hyperostosis, Autosomal Dominant; OMIM:259770 Osteoporosis-Pseudoglioma Syndrome (dashed line)
36. Tnfrsf11a -> OMIM:174810 Familial Expansile Osteolysis; OMIM:612301 Osteopetrosis, Autosomal Recessive 7; OMIM:224300 Dysosteosclerosis (dashed line)
37. Tnfrsf11a => Differentiation to osteoclasts
38. Tnfsf11 binds Tnfrsf11b
39. Tnfsf11 -> OMIM:259710 Osteopetrosis, autosomal recessive 2 (dashed line)
40. Tnfrsf11b -> OMIM:239000 Paget disease of bone 5, juvenile-onset (dashed line)
41. Serpinf1 -| Wnt1
42. Serpinf1 -> OMIM:613982 Osteogenesis imperfecta, type VI (dashed line)
43. Wnt1 binds Fzd1:Lrp6:Lrp5 complex
44. Wnt1 -> OMIM:615220 Osteogenesis imperfecta, type XV (dashed line)
45. Fzd1:Lrp6:Lrp5 complex stimulates Osteoblast differentiation (bone formation)

Also drawn, without a connecting line: P3h2

Genes and proteins (33): Creb3l1, Itpr1, Crtap, Sp7, P4ha2, P4ha1, Tnfrsf11b, Tnfrsf11a, Mbtps1, Fzd1, Bmp1, Tnfsf11, Lrp6, Plod2, Adamts2, Plod1, Wnt1, Tmem38b, Lox, Serpinh1, Col1a1, P3h1, Lrp5, Serpinf1, Mia3, Fkbp10, Col1a2, Mbtps2, Colgalt1, Ppib, P4hb, Ifitm5, P3h2

Metabolites: K⁺, Ca²⁺

Diagram labels: Cytoplasm; Rough endoplasmic reticulum; Extracellular space; necessary for intracellular calcium flux and involved in cell differentiation; Collagen synthesis; Golgi apparatus; Alpha chains combined to form triple helix; Cleavage of propeptides of procollagen
References:
- Vranka JA et al. (2004) Prolyl 3-hydroxylase 1, enzyme characterization and identification of a novel family of enzymes. J Biol Chem. PMID 15044469
- Morello R et al. (2006) CRTAP is required for prolyl 3- hydroxylation and mutations cause recessive osteogenesis imperfecta. Cell. PMID 17055431
- Forlino A et al. (2011) New perspectives on osteogenesis imperfecta. Nat Rev Endocrinol. PMID 21670757
- Marini JC et al. (2017) Osteogenesis imperfecta. Nat Rev Dis Primers. PMID 28820180
- Weis MA et al. (2010) Location of 3-hydroxyproline residues in collagen types I, II, III, and V/XI implies a role in fibril supramolecular assembly. J Biol Chem. PMID 19940144